One subsystem of EMBL GEMs Thermomonospora curvata DSM 43183, a genome-scale metabolic model of Thermomonospora curvata DSM 43183: 12 reactions and 7 genes.
The model file names no subsystems; reactions are grouped by the subsystem or pathway that their identifiers have in BiGG, VMH, KEGG or MetaCyc, so a group may be only a fragment of its pathway.

reaction | equation | compartment | EC | gene rule | PMID
Murein D,D-carboxypeptidase (murein5p3p) (periplasm) | H2O + Two linked disacharide pentapeptide and tripeptide murein units (uncrosslinked, middle of chain) → D-Alanine + Two linked disacharide tetrapeptide and tripeptide murein units (uncrosslinked, middle of chain) | periplasm | 3.4.16.4 | WP_012853315.1 or WP_012854819.1 | -
Murein L,D-carboxypeptidase (murein4p3p) (periplasm) | H2O + Two linked disacharide tetrapeptide and tripeptide murein units (uncrosslinked, middle of chain) → D-Alanine + Two linked disacharide tripeptide murein units (uncrosslinked, middle of chain) | periplasm | 3.4.17.13 | - | -
Murein polymerizing transglycosylase | 2 Undecaprenyl-diphospho-N-acetylmuramoyl-(N-acetylglucosamine)-L-ala-D-glu-meso-2,6-diaminopimeloyl-D-ala-D-ala [cytosol] → 2 H+ [cytosol] + 2 Undecaprenyl diphosphate [cytosol] + Two linked disacharide pentapeptide murein units (uncrosslinked, middle of chain) [periplasm] | several | - | WP_012851396.1 or WP_012853258.1 or WP_012855252.1 or (WP_012855252.1 and WP_012855261.1) | -
Murein crosslinking transpeptidase 1A:(A2pm->D-ala) (periplasm) | Two linked disacharide pentapeptide murein units (uncrosslinked, middle of chain) → D-Alanine + Two disacharide linked murein units, pentapeptide crosslinked tetrapeptide (A2pm->D-ala) (middle of chain) | periplasm | - | WP_012851902.1 or WP_012855252.1 | -
Murein D,D-carboxypeptidase (murein5px4p) (periplasm) | H2O + Two disacharide linked murein units, pentapeptide crosslinked tetrapeptide (A2pm->D-ala) (middle of chain) → D-Alanine + Two disacharide linked murein units, tetrapeptide corsslinked tetrapeptide (A2pm->D-ala) (middle of chain) | periplasm | 3.4.16.4 | WP_012853315.1 or WP_012854819.1 | -
Murein crosslinking transpeptidase 1B:(A2pm->A2pm) (periplasm) | Two linked disacharide pentapeptide murein units (uncrosslinked, middle of chain) → D-Alanyl-D-alanine + Two disacharide linked murein units, pentapeptide corsslinked tripeptide (A2pm->A2pm) (middle of chain) | periplasm | - | WP_012851902.1 or WP_012855252.1 | -
Murein D,D-carboxypeptidase (murein5p5p) (periplasm) | H2O + Two linked disacharide pentapeptide murein units (uncrosslinked, middle of chain) → D-Alanine + Two linked disacharide pentapeptide and tetrapeptide murein units (uncrosslinked, middle of chain) | periplasm | 3.4.16.4 | WP_012853315.1 or WP_012854819.1 | -
Murein D,D-carboxypeptidase (murein5p4p) (periplasm) | H2O + Two linked disacharide pentapeptide and tetrapeptide murein units (uncrosslinked, middle of chain) → D-Alanine + Two linked disacharide tetrapeptide murein units (uncrosslinked, middle of chain) | periplasm | 3.4.16.4 | WP_012853315.1 or WP_012854819.1 | -
Murein L,D-carboxypeptidase (murein4p4p) (periplasm) | H2O + Two linked disacharide tetrapeptide murein units (uncrosslinked, middle of chain) → D-Alanine + Two linked disacharide tetrapeptide and tripeptide murein units (uncrosslinked, middle of chain) | periplasm | 3.4.17.13 | - | -
Murein polymerizing transglycosylase 2 (three linked units) | Undecaprenyl-diphospho-N-acetylmuramoyl-(N-acetylglucosamine)-L-ala-D-glu-meso-2,6-diaminopimeloyl-D-ala-D-ala [cytosol] + Two linked disacharide pentapeptide murein units (uncrosslinked, middle of chain) [periplasm] → H+ [cytosol] + Undecaprenyl diphosphate [cytosol] + Three linked disacharide pentapeptide murein units (uncrosslinked, middle of chain) [periplasm] | several | - | WP_012855252.1 or (WP_012855252.1 and WP_012855261.1) | -
Murein crosslinking transpeptidase 1A:(A2pm->D-ala) (periplasm) | Three linked disacharide pentapeptide murein units (uncrosslinked, middle of chain) → 2 D-Alanine + Three disacharide linked murein units (pentapeptide crosslinked tetrapeptide (A2pm->D-ala) tetrapeptide corsslinked tetrapeptide (A2pm->D-ala)) (middle of chain) | periplasm | - | WP_012851902.1 or WP_012855252.1 | -
Murein D,D-carboxypeptidase (murein5px4px4p) (periplasm) | H2O + Three disacharide linked murein units (pentapeptide crosslinked tetrapeptide (A2pm->D-ala) tetrapeptide corsslinked tetrapeptide (A2pm->D-ala)) (middle of chain) → D-Alanine + Three disacharide linked murein units (tetrapeptide crosslinked tetrapeptide (A2pm->D-ala) & tetrapeptide corsslinked tetrapeptide (A2pm->D-ala)) (middle of chain) | periplasm | 3.4.16.4 | WP_012853315.1 or WP_012854819.1 | -

Subsystem: Murein Biosynthesis